One subsystem of Gut microbiome atlas model msp_0407, a genome-scale metabolic model of unclassified Gemmiger (metagenomic species pangenome msp_0407): 12 reactions.
The model file names no subsystems; reactions are grouped by the subsystem or pathway that their identifiers have in BiGG, VMH, KEGG or MetaCyc, so a group may be only a fragment of its pathway.

reaction | equation | compartment | EC | gene rule | PMID
rxn00735 | NADH + CO2 + 2-Oxobutyrate <-> NAD + D-erythro-3-Methylmalate | cytosol | 1.1.1.85 | - | -
rxn02751 | H2O + Citraconate <-> D-erythro-3-Methylmalate | cytosol | - | - | -
3-Carboxy-3-hydroxy-4-methylpentanoate 3-methyl-2-oxobutanoate-lyase | H2O + Acetyl-CoA + 3-Methyl-2-oxobutanoate -> CoA + H+ + 2-Isopropylmalate | cytosol | 2.3.3.13, 4.1.3.12 | - | -
2-Isopropylmalate hydro-lyase | 2-Isopropylmalate <-> H2O + 2-Isopropylmaleate | cytosol | 4.2.1.33 | - | -
3-Isopropylmalate hydro-lyase | 3-Isopropylmalate <-> H2O + 2-Isopropylmaleate | cytosol | 4.2.1.33 | - | -
(R)-2-Methylmalate hydro-lyase | D-Citramalate <-> H2O + Citraconate | cytosol | 4.2.1.35 | - | -
3-Isopropylmalate:NAD+ oxidoreductase | NAD + 3-Isopropylmalate <-> NADH + H+ + 2-isopropyl-3-oxosuccinate | cytosol | 1.1.1.85 | - | -
(R)-2,3-Dihydroxy-3-methylbutanoate:NADP+ oxidoreductase | NADPH + H+ + 2-Oxo-3-hydroxyisovalerate -> NADP + 2,3-Dihydroxy-isovalerate | cytosol | 1.1.1.86 | - | -
2-aceto-2-hydroxybutanoate synthase | Pyruvate + H+ + 2-Oxobutyrate -> CO2 + 2-Aceto-2-hydroxybutanoate | cytosol | 4.1.3.18 | - | -
(S)-2-Aceto-2-hydroxybutanoate:NADP+ oxidoreductase (isomerizing) | 2-Aceto-2-hydroxybutanoate <-> (R)-3-Hydroxy-3-methyl-2-oxopentanoate | cytosol | 1.1.1.86, 5.4.99.3 | - | -
(R)-2,3-Dihydroxy-3-methylpentanoate:NADP+ oxidoreductase | NADPH + H+ + (R)-3-Hydroxy-3-methyl-2-oxopentanoate -> NADP + 2,3-Dihydroxy-3-methylvalerate | cytosol | 1.1.1.86 | - | -
(R)-2,3-Dihydroxy-3-methylpentanoate hydro-lyase | 2,3-Dihydroxy-3-methylvalerate -> H2O + 3MOP | cytosol | 4.2.1.9 | - | -

Subsystem: Valine, leucine and isoleucine biosynthesis